Arginine biosynthesis - Natronobacterium lacisalsi
KEGG pathway hlc00220
Organism: Natronobacterium lacisalsi (Prokaryotes > Archaea > Methanobacteriota > Natronobacterium)
Genes are placed on KEGG's reference pathway by orthology. The organism may not use every step.
Class: Metabolism > Amino acid metabolism

Ornithine biosynthesis, mediated by LysW, glutamate => ornithine (module M00763, complete in this genome):
(1) L-Glutamate => LysW-L-glutamate. L-Glutamate + alpha-Aminoadipate carrier protein LysW + ATP <=> LysW-L-glutamate + ADP + Orthophosphate (R10929, EC 6.3.2.60). Catalysed by glutamate---[amino group carrier protein] ligase: CHINAEXTREME04215.
(2) LysW-L-glutamate => LysW-L-glutamyl 5-phosphate. LysW-L-glutamate + ATP <=> LysW-L-glutamyl 5-phosphate + ADP (R10930, EC 2.7.2.19). Catalysed by [amino group carrier protein]-L-2-aminoadipate/L-glutamate 6-kinase: CHINAEXTREME04205.
(3) LysW-L-glutamyl 5-phosphate => LysW-L-glutamate 5-semialdehyde. LysW-L-glutamyl 5-phosphate + NADPH + H+ <=> LysW-L-glutamate 5-semialdehyde + NADP+ + Orthophosphate (R10931, EC 1.2.1.106). Catalysed by [amino group carrier protein]-6-phospho-L-2-aminoadipate/5-phospho-L-glutamate reductase: CHINAEXTREME04210.
(4) LysW-L-glutamate 5-semialdehyde => LysW-L-ornithine. LysW-L-glutamate 5-semialdehyde + L-Glutamate <=> LysW-L-ornithine + 2-Oxoglutarate (R10932, EC 2.6.1.-). Catalysed by [amino-group carrier protein]-gamma-(L-lysyl/L-ornithyl)-L-glutamate aminotransferase: CHINAEXTREME04200.
(5) LysW-L-ornithine => L-Ornithine. LysW-L-ornithine + H2O <=> L-Ornithine + alpha-Aminoadipate carrier protein LysW (R10933, EC 3.5.1.132). Catalysed by [amino group carrier protein]-lysine/ornithine hydrolase: CHINAEXTREME04195.

Arginine biosynthesis, ornithine => arginine (module M00844, complete in this genome):
(1) Carbamoyl phosphate + L-Ornithine => L-Citrulline. Carbamoyl phosphate + L-Ornithine <=> Orthophosphate + L-Citrulline (R01398, EC 2.1.3.3). Catalysed by ornithine carbamoyltransferase: CHINAEXTREME12100.
(2) L-Citrulline + L-Aspartate => N-(L-Arginino)succinate. ATP + L-Citrulline + L-Aspartate <=> AMP + Diphosphate + N-(L-Arginino)succinate (R01954, EC 6.3.4.5). Catalysed by argininosuccinate synthase: CHINAEXTREME04230.
(3) N-(L-Arginino)succinate => L-Arginine + Fumarate. N-(L-Arginino)succinate <=> Fumarate + L-Arginine (R01086, EC 4.3.2.1). Catalysed by argininosuccinate lyase: CHINAEXTREME04225.

Ornithine-ammonia cycle (module M00978, partly present):
(1) Ammonia => L-Glutamine. ATP + L-Glutamate + Ammonia <=> ADP + Orthophosphate + L-Glutamine (R00253, EC 6.3.1.2). Catalysed by glutamine synthetase: CHINAEXTREME07425, CHINAEXTREME17880.
(2) L-Glutamine => Carbamoyl phosphate. 2 ATP + L-Glutamine + HCO3- + H2O <=> 2 ADP + Orthophosphate + L-Glutamate + Carbamoyl phosphate (R00575, EC 6.3.5.5). Catalysed by carbamoyl-phosphate synthase large subunit: CHINAEXTREME17985; carbamoyl-phosphate synthase small subunit: CHINAEXTREME01090.
(3) Carbamoyl phosphate => L-Citrulline. Reaction R01398 (CHINAEXTREME12100), as in step 1 of module M00844.
(4) L-Citrulline => N-(L-Arginino)succinate. Reaction R01954 (CHINAEXTREME04230), as in step 2 of module M00844.
(5) N-(L-Arginino)succinate => L-Arginine. Reaction R01086 (CHINAEXTREME04225), as in step 3 of module M00844.
(6) L-Arginine => CO2 + Ammonia. Reaction R13308. No gene is listed for this step.

Further reactions:
N-Acetyl-L-citrulline => L-Citrulline. N-Acetyl-L-citrulline + H2O <=> Acetate + L-Citrulline (R09107, EC 3.5.1.16). Catalysed by acetylornithine deacetylase: CHINAEXTREME07280.
N-Acetylornithine => L-Ornithine. N-Acetylornithine + H2O <=> Acetate + L-Ornithine (R00669, EC 3.5.1.16). Catalysed by acetylornithine deacetylase: CHINAEXTREME07280.
L-Glutamate <=> Ammonia. L-Glutamate + NAD+ + H2O <=> 2-Oxoglutarate + Ammonia + NADH + H+ (R00243, EC 1.4.1.3). Catalysed by glutamate dehydrogenase (NAD(P)+): CHINAEXTREME19290, CHINAEXTREME19305.
Ammonia <=> Carbamoyl phosphate. ATP + Ammonia + HCO3- <=> ADP + Carbamoyl phosphate + H2O (R00150, EC 2.7.2.2). Catalysed by carbamate kinase: CHINAEXTREME12095.
L-Glutamate <=> Ammonia. L-Glutamate + NADP+ + H2O <=> 2-Oxoglutarate + Ammonia + NADPH + H+ (R00248, EC 1.4.1.3). Catalysed by glutamate dehydrogenase (NAD(P)+): CHINAEXTREME19290, CHINAEXTREME19305.
L-Arginine <=> L-Citrulline. L-Arginine + H2O <=> L-Citrulline + Ammonia (R00552, EC 3.5.3.6). Catalysed by arginine deiminase: CHINAEXTREME12090.
L-Glutamine => Ammonia. L-Glutamine + H2O <=> L-Glutamate + Ammonia (R00256, EC 3.5.1.2, 6.3.5.5). Catalysed by carbamoyl-phosphate synthase large subunit: CHINAEXTREME17985; carbamoyl-phosphate synthase small subunit: CHINAEXTREME01090; phosphoribosylformylglycinamidine synthase subunit PurQ / glutaminase: CHINAEXTREME01590.
Urea => Ammonia + HCO3-. Urea + 2 H2O <=> HCO3- + 2 Ammonia (R13420, EC 3.5.1.5). Catalysed by urease subunit alpha: CHINAEXTREME17715; urease subunit beta: CHINAEXTREME17710; urease subunit gamma: CHINAEXTREME17720.
2-Oxoglutarate => L-Glutamate. L-Aspartate + 2-Oxoglutarate <=> Oxaloacetate + L-Glutamate (R00355, EC 2.6.1.1). Catalysed by aspartate aminotransferase: CHINAEXTREME20140, CHINAEXTREME13150, CHINAEXTREME10220.

Other genes on the map:
CHINAEXTREME04220: lysine biosynthesis protein LysW [K05826]

Modules complete in this genome:
Ornithine biosynthesis, mediated by LysW, glutamate => ornithine (M00763)
Arginine biosynthesis, ornithine => arginine (M00844)
